EMBL GEMs Acinetobacter larvae BRTC 1: genome-scale metabolic model of Acinetobacter larvae BRTC 1
Built automatically with CarveMe from the RefSeq genome (Machado et al. 2018, PMID 30192979).

The model has 1802 reactions, 1291 metabolites and 791 genes. Metabolites by compartment: cytosol 801, periplasm 284, extracellular space 206.
The model file names no subsystems; reactions are grouped by the subsystem or pathway that their identifiers have in BiGG, VMH, KEGG or MetaCyc, so a group may be only a fragment of its pathway.

Subsystems (reactions, genes):
- Exchange and demand reactions: 203, 0
- Transport, Inner Membrane: 179, 96
- Transport, Outer Membrane Porin: 163, 6
- Glycerophospholipid metabolism: 146, 18
- Cofactor and Prosthetic Group Biosynthesis: 141, 120
- Cell Envelope Biosynthesis: 121, 40
- Nucleotide Salvage Pathway: 78, 42
- Transport: 69, 58
- Alternate Carbon Metabolism: 60, 44
- Membrane Lipid Metabolism: 41, 26
- Transport, extracellular: 39, 28
- Arginine and proline metabolism: 33, 32
- Inorganic Ion Transport and Metabolism: 33, 29
- Transport, Outer Membrane: 27, 10
- Murein Recycling: 27, 21
- Oxidative Phosphorylation: 25, 43
- Purine and Pyrimidine Biosynthesis: 23, 22
- Tyrosine, Tryptophan, and Phenylalanine Metabolism: 19, 26
- Valine, leucine, and isoleucine metabolism: 18, 16
- Lysine metabolism: 17, 11
- Lipopolysaccharide Biosynthesis / Recycling: 17, 15
- Reactions with no subsystem: 15, 10
- Histidine metabolism: 15, 16
- Methionine Metabolism: 14, 15
- Glycolysis / Gluconeogenesis: 14, 18
- Cysteine Metabolism: 13, 20
- Citric Acid Cycle: 12, 14
- Threonine and Lysine Metabolism: 12, 15
- Folate Metabolism: 11, 10
- Murein Biosynthesis: 11, 8
- PHAs Metabolism: 10, 1
- Pyruvate metabolism: 9, 10
- Anaplerotic Reactions: 8, 10
- Nitrogen metabolism: 7, 5
- Alanine and Aspartate Metabolism: 7, 9
- Phosphate and sulfur: 7, 1
- Pentose phosphate pathway: 7, 5
- Glycine and Serine Metabolism: 7, 8
- 4 hydroxyphenylacetate catabolism: 6, 3
- Aromatic Compounds Degradation, B Ketoadipate pathway: 6, 6
- Sulfur metabolism: 6, 5
- Glutamate metabolism: 6, 6
- Vitamins and Cofactor Biosynthesis: 5, 3
- Carbohydrates and related molecules: 5, 2
- NAD Metabolism: 5, 3
- Butanoate metabolism: 4, 4
- Fatty Acid Metabolism: 4, 2
- Aromatic Acid Breakdown: 3, 3
- Fatty Acid Degradation: 3, 5
- Other Amino Acid Metabolism: 3, 3
- Nucleotides: 3, 3
- Folate biosynthesis: 3, 2
- Fatty acid activation: 3, 2
- Glyoxylate and dicarboxylate metabolism: 3, 4
- Methylglyoxal Metabolism: 3, 3
- Glycine, serine, alanine, and threonine metabolism: 3, 2
- Glycolysis: 2, 1
- Tyrosine metabolism: 2, 1
- Nucleotides and nucleic acids: 2, 1
- TCA cycle: 2, 3
- Glycine, serine and threonine metabolism: 2, 3
- Alternate Carbon and Nitrogen source, Amines and Polyamines Metabolism: 2, 3
- Aromatic Compound degradation: 2, 1
- Putative Transporters: 2, 2
- Purine metabolism: 2, 0
- Pyrimidine metabolism: 2, 1
- Riboflavin metabolism: 2, 3
- Galactose metabolism: 2, 0
- Glyoxylate Metabolism: 2, 1
- Channel-type facilitator: 2, 5
- Biomass and maintenance functions: 2, 4
- Amino Acid Metabolism: 2, 3
- Gluconeogenesis: 2, 4
- Respiration: 2, 2
- Benzoate degradation: 1, 1
- Urea cycle and metabolism of amino groups: 1, 1
- Aminosugars metabolism: 1, 0
- Transport of unknown mechanism: 1, 0
- IMP Biosynthesis: 1, 2
- Redox Metabolism: 1, 1
- Other function: 1, 1
- Transport, ABC system: 1, 0
- Valine, leucine and isoleucine degradation: 1, 0
- Methane metabolism: 1, 2
- Energy Metabolism: 1, 0
- Membrane bioenergetics: 1, 0
- Glycerolipid metabolism: 1, 2
- Glutathione metabolism: 1, 2
- Terpenoid backbone biosynthesis: 1, 1
- Nucleotide Metabolism: 1, 1
- Polyprenyl Metabolism: 1, 1
- 1 2 Propanediol Catabolism: 1, 0
- Propanoate metabolism: 1, 2
- Other: 1, 0
- Nitrite metabolism: 1, 1
- Central Metabolism: 1, 2
- Vitamin B6 metabolism: 1, 1
- Pyridoxine Metabolism: 1, 1
- Amino acids and related molecules: 1, 0
- Fructose and mannose metabolism: 1, 0
- Secondary transporters: 1, 1
- Cofactor Metabolism: 1, 0
- Oxidoreduction of electron transfer metabolites: 1, 1
- FUM transport: 1, 0
- Cofactor and Prosthetic Group Metabolism: 1, 5
- Thiamine metabolism: 1, 1
- Tryptophan metabolism: 1, 5
- Aminosugar metabolism: 1, 1

Biomass reaction Biomass reaction: 0.000215957 10-Formyltetrahydrofolate + 0.497466 L-Alanine + 0.000215957 S-Adenosyl-L-methionine + 0.286451 L-Arginine + 0.233442 L-Asparagine + 0.233442 L-Aspartate + 52.4155 ATP + 0.00504062 Calcium + 0.00504062 Chloride + 0.000557809 Coenzyme A + 9.68419e-05 Co2+ + 0.129292 CTP + 0.000686609 Cu2+ + 0.0886878 L-Cysteine + 0.0253397 DATP + 0.0261638 DCTP + 0.0261638 DGTP + 0.0253397 DTTP + 0.000215957 Flavin adenine dinucleotide oxidized + 0.00650293 Fe2+ + 0.00756142 Fe3+ + 0.254849 L-Glutamine + 0.254849 L-Glutamate + 0.59329 Glycine + 0.208303 GTP + 47.0666 H2O + 0.0917461 L-Histidine + 0.281354 L-Isoleucine + 0.189029 Potassium + 0.436303 L-Leucine + 0.332324 L-Lysine + 0.148832 L-Methionine + 0.00840103 Magnesium + 0.000215957 5,10-Methylenetetrahydrofolate + 0.000669178 Mn2+ + 9.68419e-05 Menaquinol 8 + 0.00177318 Nicotinamide adenine dinucleotide + 0.000432883 Nicotinamide adenine dinucleotide phosphate + 0.179414 L-Phenylalanine + 0.214074 L-Proline + 0.000215957 Pyridoxal 5'-phosphate + 0.000215957 Riboflavin + 0.208977 L-Serine + 0.004201 Sulfate + 0.000215957 5,6,7,8-Tetrahydrofolate + 0.000215957 Thiamine diphosphate + 0.245675 L-Threonine + 0.0550478 L-Tryptophan + 0.133541 L-Tyrosine + 0.0968419 Undecaprenyl-diphospho-N-acetylmuramoyl-(N-acetylglucosamine)-L-ala-D-glu-meso-2,6-diaminopimeloyl-D-ala-D-ala + 0.139553 UTP + 0.409798 L-Valine + 0.000330231 Zinc => 52.2462 ADP + 52.2462 H+ + 52.242 Phosphate + 0.749462 Diphosphate